Secondary metabolism > terpenoids
Coffea canephora, MapMan bin assignment (PLAZA 5.0)

Identifier: 9.1
Parent bin: Secondary metabolism
Child terms with annotated genes: Secondary metabolism > terpenoids > mevalonate pathway (10); Secondary metabolism > terpenoids > methylerythritol phosphate (MEP) pathway (15); Secondary metabolism > terpenoids > isoprenyl diphosphate biosynthesis (6); Secondary metabolism > terpenoids > terpene biosynthesis (52); Secondary metabolism > terpenoids > cycloartenol biosynthesis (6); Secondary metabolism > terpenoids > carotenoid biosynthesis (22)

Secondary metabolism > terpenoids > mevalonate pathway (10):
- Cc00_g15600
- Cc02_g09750
- Cc05_g01610
- Cc07_g12220
- Cc08_g03790
- Cc08_g04670
- Cc08_g13850
- Cc09_g00280
- Cc09_g03670
- Cc10_g00230

Secondary metabolism > terpenoids > methylerythritol phosphate (MEP) pathway (15):
- Cc08_g15230
- Cc04_g14070
- Cc02_g23630
- Cc07_g13880
- Cc04_g14010
- Cc06_g13680
- Cc10_g08010
- Cc01_g11160
- Cc05_g03120
- Cc00_g09910
- Cc11_g01700
- Cc01_g07140
- Cc10_g08000
- Cc02_g17960
- Cc03_g02540

Secondary metabolism > terpenoids > isoprenyl diphosphate biosynthesis (6):
Cc05_g15270, Cc07_g09060, Cc10_g03310, Cc07_g13570, Cc09_g00220, Cc00_g32770

Secondary metabolism > terpenoids > terpene biosynthesis (52):
Cc00_g00030, Cc00_g00060, Cc00_g02590, Cc00_g02600, Cc00_g02610, Cc00_g03340, Cc00_g03360, Cc00_g06380, Cc00_g06390, Cc00_g06420, Cc00_g13600, Cc00_g16490, Cc00_g16500, Cc00_g20580, Cc00_g22230, Cc00_g22300, Cc00_g27830, Cc01_g12310, Cc02_g11820, Cc02_g11830, Cc02_g11870, Cc02_g12790, Cc02_g12800, Cc02_g20930, Cc02_g29500,
Cc02_g29590, Cc02_g33030, Cc02_g35640, Cc03_g13890, Cc03_g13910, Cc03_g14100, Cc04_g16380, Cc04_g16390, Cc04_g16400, Cc04_g16520, Cc04_g16530, Cc05_g05380, Cc05_g05400, Cc05_g05410, Cc05_g05500, Cc05_g13060, Cc05_g13070, Cc06_g23820, Cc08_g06940, Cc08_g06960, Cc08_g11290, Cc09_g07110, Cc10_g10160, Cc10_g12310, Cc10_g12320,
Cc10_g12360, Cc11_g12440

Secondary metabolism > terpenoids > cycloartenol biosynthesis (6):
Cc00_g00030 Cc00_g22310 Cc02_g20360 Cc07_g07420 Cc10_g04050 Cc10_g07750

Secondary metabolism > terpenoids > carotenoid biosynthesis (22):
Cc09_g03200, Cc06_g11680, Cc07_g06010, Cc02_g02380, Cc03_g10820, Cc07_g08830, Cc09_g03290, Cc07_g16620, Cc00_g26180, Cc08_g11740, Cc08_g09430, Cc04_g00540, Cc02_g28080, Cc01_g02520, Cc08_g05610, Cc11_g15130, Cc05_g00020, Cc02_g31750, Cc08_g09420, Cc01_g08880, Cc06_g04720, Cc06_g06950
